MapMan bin: Cellular respiration > oxidative phosphorylation > NADH dehydrogenase complex > module P (proton translocation) > component ND6/NQO10
Species: Panicum hallii
Database: MapMan bin assignment (PLAZA 5.0)
Identifier: 2.4.1.3.7
Parent bin: Cellular respiration > oxidative phosphorylation > NADH dehydrogenase complex > module P (proton translocation)

Genes assigned to this bin (1):
- Pahal.4G169200
